1-deoxy-D-xylulose 5-phosphate biosynthesis in Sphingorhabdus profundilacus

Class: Metabolic intermediate biosynthesis. Proteins placed by automatic annotation (unreviewed entries).

Sub-pathway: 1-deoxy-D-xylulose 5-phosphate from D-glyceraldehyde 3-phosphate and pyruvate
Step 1 of 1: 1-deoxy-D-xylulose-5-phosphate synthase (EC 2.2.1.7). Genes: dxs (EUU23_12690, A0A6I4LYL1)
  D-glyceraldehyde 3-phosphate + pyruvate + H(+) = 1-deoxy-D-xylulose 5-phosphate + CO2 [RHEA:12605]
